# Multi-process regulation > Programmed Cell Death (PCD) system > PCD suppressor (BI-1)

Organism: Utricularia gibba
Source: MapMan bin assignment (PLAZA 5.0)

Genes assigned to this bin (1):
- unitig_22.g5495

Identifier: 27.2.3
Parent bin: Multi-process regulation > Programmed Cell Death (PCD) system
